Organism: Solanum tuberosum. PlantSEED functional roles with their genes and reactions; genes were assigned by protein similarity to curated Arabidopsis enzymes.

Glycerol-3-phosphate acyltransferase (EC 2.3.1.15)
  genes: PGSC0003DMP400021743, PGSC0003DMP400030233, PGSC0003DMP400026042
  Glycerol-3-phosphate + Acyl-[acyl-carrier protein] <=> ACP + ACYL-SN-GLYCEROL-3P
  Glycerol-3-phosphate + Palmitoyl-CoA <=> CoA + 1-Palmitoylglycerol 3-phosphate
  Glycerol-3-phosphate + strcoa <=> CoA + 1-octadecanoyl-sn-glycerol 3-phosphate
1-acyl-sn-glycerol-3-phosphate acyltransferase (EC 2.3.1.51)
  genes: PGSC0003DMP400014340, PGSC0003DMP400029514, PGSC0003DMP400043680, PGSC0003DMP400048433, PGSC0003DMP400019663, PGSC0003DMP400016676
  Acyl-[acyl-carrier protein] + ACYL-SN-GLYCEROL-3P <=> ACP + L-PHOSPHATIDATE
  Palmitoyl-CoA + 1-Palmitoylglycerol 3-phosphate <=> CoA + dipalmitoyl phosphatidate
Phospholipid:diacylglycerol acyltransferase (EC 2.3.1.158)
  genes: PGSC0003DMP400004386, PGSC0003DMP400008703, PGSC0003DMP400036374, PGSC0003DMP400022166, PGSC0003DMP400007576, PGSC0003DMP400039461
  1,2-Diacyl-sn-glycerol + Lecithin <=> 2-Lysophosphatidylcholines + Triacylglycerols
Phosphatidate phosphatase (EC 3.1.3.4)
  genes: PGSC0003DMP400054730, PGSC0003DMP400053252, PGSC0003DMP400053125, PGSC0003DMP400017189, PGSC0003DMP400053221, PGSC0003DMP400053224, PGSC0003DMP400002048
  H2O + dipalmitoyl phosphatidate => Phosphate + 1,2-dipalmitoylglycerol
Diacylglycerol O-acyltransferase (EC 2.3.1.20)
  genes: PGSC0003DMP400044894, PGSC0003DMP400016066, PGSC0003DMP400000551, PGSC0003DMP400055685, PGSC0003DMP400055686, PGSC0003DMP400008124, PGSC0003DMP400016660
  Butyryl-CoA + 1,2-dibutyrin <=> CoA + Tributyrin

PlantSEED subsystem: Triacylglycerol metabolism.
Class: Lipids
MetaCyc pathways covered: diacylglycerol and triacylglycerol biosynthesis